Pathway: Cationic antimicrobial peptide (CAMP) resistance - Coprococcus eutactus
KEGG pathway cev01503
Organism: Coprococcus eutactus (Prokaryotes > Bacteria > Clostridia > Coprococcus)
Projected from a reference pathway through KEGG orthologs, so not all of it need apply to this organism.
Class: Human Diseases > Drug resistance: antimicrobial

Cationic antimicrobial peptides (CAMPs) play an important role in host defense against microbial infection and are key components of the innate immune response. These are found among all classes of life ranging from prokaryotes to humans. In addition to the natural peptides, thousands of synthetic variants have been produced. CAMPs weaken the integrity of the bacterial inner and outer membranes and subsequently kill bacterial cells. On the other hand, bacteria have developed a number of mechanisms against CAMPs. These resistance mechanisms include decreased affinity to CAMPs by substitution of anionic cell surface constituents with cationic molecules; biosynthesis and crosslinking of cell envelope components; external trapping mechanisms that bind or neutralize the CAMPs by direct secretion of proteins, or the release of CAMPs binding molecules from the host cell surface; membrane efflux pumps; and production of peptidases.

Genes
LK421_02650: N-acetylmuramoyl-L-alanine amidase [K01448; EC 3.5.1.28]
LK421_03580: N-acetylmuramoyl-L-alanine amidase [K01448; EC 3.5.1.28]
LK421_07735: N-acetylmuramoyl-L-alanine amidase [K01448; EC 3.5.1.28]
LK421_12320: trypsin-like peptidase domain-containing protein [K04771; EC 3.4.21.107]
